Yersinia enterocolitica LC20
============================

Carbohydrate-active enzymes of this genome, by CAZy family (locus or protein name [GenBank protein]).
Taxonomy ID: 1443113
Lineage: cellular organisms; Bacteria; Pseudomonadati; Pseudomonadota; Gammaproteobacteria; Enterobacterales; Yersiniaceae; Yersinia; Yersinia enterocolitica
Glycoside Hydrolases (GH) in 50 proteins; GlycosylTransferases (GT) in 41 proteins; Polysaccharide Lyases (PL) in 7 proteins; Carbohydrate Esterases (CE) in 4 proteins; Carbohydrate-Binding Modules (CBM) in 11 proteins

GH1
  LC20_03828 (CasB) [AHM75081.1]
  LC20_03803 (AscB) [AHM75056.1]
  LC20_03622 (BglA) [AHM74875.1]
  LC20_03753 (GmuD) [AHM75006.1]
GH2
  LC20_02120 (LacZ) [AHM73373.1]
GH3
  LC20_03328 (NagZ) [AHM74581.1]
  LC20_00855 [AHM72111.1]
GH4
  LC20_00296 (LicH) [AHM71552.1]
  LC20_01310 (AglB) [AHM72564.1]
GH8
  LC20_00144 (BcsZ) [AHM71400.1]
GH13
  LC20_00632 (TreC) [AHM71888.1]
  LC20_00023 (MalS) [AHM71279.1]
  LC20_02230 (AmyA) [AHM73483.1]
  LC20_00238 (GlgX) (fragment) [AHM71494.1]
GH19
  LC20_01152 [AHM72406.1]
  LC20_01739 [AHM72992.1]
  LC20_03904 [AHM75157.1]
GH20
  LC20_01642 (ChB) [AHM72895.1]
GH23
  LC20_04588 (SlT) [AHM75841.1]
  LC20_00824 (YomI) [AHM72080.1]
  LC20_01034 (MltC) [AHM72290.1]
  LC20_04136 [AHM75389.2]
  LC20_02987 [AHM74240.2]
GH23+CBM50+CBM50
  LC20_04249 [AHM75502.2]
GH24
  LC20_03102 (ArrQ) [AHM74355.1]
  LC20_00482 (ArrQ) [AHM71738.1]
  LC20_03274 (RrrD) [AHM74527.1]
  LC20_02266 [AHM73519.2]
GH28
  LC20_05081 (PehX) (fragment) [AHM76332.1]
  LC20_08995 [ATX62986.1]
GH31
  LC20_00950 (AggR) [AHM72206.1]
GH32
  LC20_03213 (CscA) [AHM74466.1]
GH36
  LC20_02368 [AHM73621.2]
GH73
  LC20_02165 (FlgJ) [AHM73418.1]
GH77
  LC20_00250 (MalQ) [AHM71506.1]
GH102
  LC20_01118 (MltA) [AHM72372.1]
  LC20_01116 (MltA) (fragment) [AHM72370.1]
  LC20_01117 (MltA) (fragment) [AHM72371.1]
GH103
  LC20_02484 (MltB) [AHM73737.1]
  LC20_03819 (MltB) [AHM75072.1]
GH104
  LC20_03248 [AHM74501.1]
GH171
  LC20_00852 [AHM72108.2]
GH186
  LC20_03380 (MdoG) [AHM74633.2]
GHnc
  LC20_01520 (IagB) [AHM72774.1]
  LC20_06083 [AHM76655.1]
  LC20_03342 [AHM74595.1]
GT2
  LC20_05188 (KdtX) [AHM76439.1]
  LC20_02960 (ArnC) [AHM74213.1]
  LC20_00107 (YkcC) [AHM71363.1]
  LC20_03379 (MdoH) [AHM74632.1]
  LC20_02328 (PgaC) [AHM73581.1]
  LC20_01456 (YibD) [AHM72710.1]
  LC20_07025 [ATX62765.1]
  LC20_00142 (BcsA) [AHM71398.2]
GT4
  LC20_01460 [AHM72714.1]
  LC20_01463 [AHM72717.1]
  LC20_01982 [AHM73235.1]
  LC20_01983 (fragment) [AHM73236.1]
  LC20_04641 [AHM75894.1]
  LC20_01984 [AHM73237.2]
  LC20_01459 [AHM72713.2]
GT4+GT4
  LC20_01978 (fragment) [AHM73231.1]
  LC20_01979 (RfbU) (fragment) [AHM73232.1]
GT5
  LC20_00240 [AHM71496.2]
GT9
  LC20_05184 (RfaF) [AHM76435.1]
  LC20_05185 (RfaC) [AHM76436.1]
  LC20_00314 [AHM71570.1]
  LC20_04661 (RfaQ) [AHM75914.1]
GT19
  LC20_01208 (LpxB) [AHM72462.1]
GT26
  LC20_05062 (WecG) [AHM76313.1]
GT28
  LC20_04504 (MurG) [AHM75757.1]
GT30
  LC20_05186 (WaaA) (fragment) [AHM76437.1]
  LC20_05187 [AHM76438.2]
GT35
  LC20_00241 (GlgP) [AHM71497.1]
  LC20_00249 (MalP) [AHM71505.1]
GT41
  LC20_01272 [AHM72526.1]
GT51
  LC20_00678 (MtgA) [AHM71934.1]
  LC20_04433 (MrcB) [AHM75686.1]
  LC20_04097 (PbpC) [AHM75350.1]
  LC20_00270 [AHM71526.2]
GT56
  LC20_05064 (WecF) [AHM76315.1]
GT83
  LC20_02957 (ArnT) [AHM74210.1]
GT119
  LC20_04505 [AHM75758.1]
  LC20_01605 [AHM72859.1]
GT120
  LC20_05063 [AHM76314.1]
GT121
  LC20_03216 [AHM74469.2]
GTnc
  LC20_00103 [AHM71359.2]
PL2
  LC20_00148 (PelY) [AHM71404.1]
  LC20_03007 (PelW) [AHM74260.1]
PL17
  LC20_04719 [AHM75972.1]
PL22
  LC20_03019 (OgL) [AHM74272.1]
PL38
  LC20_01870 [AHM73123.2]
  LC20_04713 [AHM75966.2]
  LC20_04718 [AHM75971.2]
CE4+GH153
  LC20_02327 (PgaB) [AHM73580.1]
CE8
  LC20_04629 (PemA) [AHM75882.1]
CE9
  LC20_01635 (NagA) [AHM72888.1]
CE11
  LC20_04497 (LpxC) [AHM75750.2]
CBM5+CBM5
  LC20_01904 (GbpA) [AHM73157.1]
CBM32
  LC20_00149 [AHM71405.2]
CBM34
  LC20_01335 (MalZ) [AHM72589.1]
CBM34+GH13
  LC20_01336 [AHM72590.2]
CBM48+GH13
  LC20_00236 (GlgB) [AHM71492.1]
  LC20_06355 [ATX62677.1]
CBM50
  LC20_04387 (NlpD) [AHM75640.1]
  LC20_02452 [AHM73705.2]
  LC20_02367 [AHM73620.2]
CBM50+CBM50
  LC20_04806 (AmiB) [AHM76059.1]